A KEGG organism pathway
Organism: Desulfosporosinus orientis (Prokaryotes > Bacteria > Clostridia > Desulfosporosinus)
Genes are placed on KEGG's reference pathway by orthology. The organism may not use every step.

Interactions and regulation (reference wiring, genes placed by orthology)
  Key: -> activation, -| inhibition, => induced expression, =| repressed expression, --- binding, -+- dissociation, ..> indirect effect, -/- lost interaction, ... state change.
  Desor_0388 [cheA]/Desor_4895 [cheA] -> Desor_1031 [cheY]/Desor_4881 [cheY]; Desor_4893 [cheB]; Desor_5077 [cheV] (phosphorylation)
  Desor_4893 [cheB] -> Desor_1232 [mcp] group (Desor_1232 [mcp], Desor_1565 [mcp], Desor_2057 [mcp], Desor_1712 [mcp], Desor_1477 [mcp], Desor_1508 [mcp], Desor_4522 [mcp], Desor_4811 [mcp], Desor_5084 [mcp], Desor_4001 [mcp], Desor_4009 [mcp], Desor_4295 [mcp], Desor_3234 [mcp], Desor_5600 [mcp], Desor_3944 [mcp], Desor_0417 [mcp], Desor_0701 [mcp], Desor_0744 [mcp], Desor_0577 [mcp], Desor_0623 [mcp], Desor_0646 [mcp], Desor_0648 [mcp], Desor_0649 [mcp]) (demethylation, inhibition)
  Desor_1232 [mcp] group -> the complex of Desor_4894 [cheW] + Desor_0388 [cheA]/Desor_4895 [cheA]
  Desor_1031 [cheY]/Desor_4881 [cheY] ..> the complex of Desor_4882 [fliN] + Desor_4883 [fliM] + Desor_4889 [fliG]
  Desor_1031 [cheY]/Desor_4881 [cheY] -+- Desor_4871 [cheC]
  Desor_4871 [cheC] --- Desor_4870 [cheD]
  Desor_4870 [cheD] -> Desor_1232 [mcp] group
  the complex of Desor_4882 [fliN] + Desor_4883 [fliM] + Desor_4889 [fliG] ..> the complex of Desor_4918 [motA] + Desor_4919 [motB]
  Desor_0389 [cheR]/Desor_4922 [cheR] -> Desor_1232 [mcp] group (methylation, inhibition)
  Desor_4882 [fliN] -| Desor_1031 [cheY]/Desor_4881 [cheY] (dephosphorylation)
  D-Ribose -> Desor_0589 [rbsB]

Genes
  Desor_1232: methyl-accepting chemotaxis protein [K03406]
  Desor_1565: response regulator of citrate/malate metabolism [K03406]
  Desor_2057: methyl-accepting chemotaxis protein [K03406]
  Desor_1712: methyl-accepting chemotaxis protein [K03406]
  Desor_1477: methyl-accepting chemotaxis protein [K03406]
  Desor_1508: methyl-accepting chemotaxis protein [K03406]
  Desor_4522: response regulator of citrate/malate metabolism [K03406]
  Desor_4811: methyl-accepting chemotaxis protein [K03406]
  Desor_5084: methyl-accepting chemotaxis protein [K03406]
  Desor_4001: methyl-accepting chemotaxis protein [K03406]
  Desor_4009: methyl-accepting chemotaxis protein [K03406]
  Desor_4295: methyl-accepting chemotaxis protein [K03406]
  Desor_3234: methyl-accepting chemotaxis protein [K03406]
  Desor_5600: methyl-accepting chemotaxis protein [K03406]
  Desor_3944: methyl-accepting chemotaxis protein [K03406]
  Desor_0417: ABC-type proline/glycine betaine transport system, periplasmic component [K03406]
  Desor_0701: methyl-accepting chemotaxis protein [K03406]
  Desor_0744: methyl-accepting chemotaxis protein [K03406]
  Desor_0577: methyl-accepting chemotaxis protein [K03406]
  Desor_0623: methyl-accepting chemotaxis protein [K03406]
  Desor_0646: methyl-accepting chemotaxis protein [K03406]
  Desor_0648: methyl-accepting chemotaxis protein [K03406]
  Desor_0649: methyl-accepting chemotaxis protein [K03406]
  Desor_0589: ABC-type sugar transport system, periplasmic component [K10439]
  Desor_0388: signal transduction histidine kinase [K03407; EC 2.7.13.3]
  Desor_4895: chemotaxis protein histidine kinase-like protein [K03407; EC 2.7.13.3]
  Desor_4894: chemotaxis signal transduction protein [K03408]
  Desor_1031: response regulator with CheY-like receiver, AAA-type ATPase, and DNA-binding domains [K03413]
  Desor_4881: response regulator with CheY-like receiver, AAA-type ATPase, and DNA-binding domains [K03413]
  Desor_4871: chemotaxis protein CheC, inhibitor of MCP methylation [K03410]
  Desor_4893: chemotaxis response regulator containing a CheY-like receiver domain and a methylesterase domain [K03412; EC 3.1.1.61, 3.5.1.44]
  Desor_5077: chemotaxis signal transduction protein [K03415]
  Desor_4870: chemotaxis protein [K03411; EC 3.5.1.44]
  Desor_0389: methylase of chemotaxis methyl-accepting protein [K00575; EC 2.1.1.80]
  Desor_4922: methylase of chemotaxis methyl-accepting protein [K00575; EC 2.1.1.80]
  Desor_4889: flagellar motor switch protein FliG [K02410]
  Desor_4883: flagellar motor switch protein FliM [K02416]
  Desor_4882: flagellar motor switch protein FliN [K02417]
  Desor_4918: flagellar motor component [K02556]
  Desor_4919: flagellar motor protein [K02557]

This pathway is Bacterial chemotaxis - Desulfosporosinus orientis.
KEGG pathway dor02030
Class: Cellular Processes > Cell motility
